Organism: Rickettsia rickettsii str. Iowa. Proteins placed by automatic annotation (unreviewed entries).

Sub-pathway: 7,8-dihydrofolate from 2-amino-4-hydroxy-6-hydroxymethyl-7,8-dihydropteridine diphosphate and 4-aminobenzoate
Step 2 of 2: tetrahydrofolate synthase (EC 6.3.2.17). Genes: RrIowa_0812 (B0BXS7)
  (6S)-5,6,7,8-tetrahydrofolyl-(gamma-L-Glu)(n) + L-glutamate + ATP = (6S)-5,6,7,8-tetrahydrofolyl-(gamma-L-Glu)(n+1) + ADP + phosphate + H(+) [RHEA:10580]

Not placed at a step:
Other members. Genes: RrIowa_0047 (B0BVV1)

Pathway: tetrahydrofolate biosynthesis (cofactor biosynthesis) in Rickettsia rickettsii str. Iowa.
